Tyrosine metabolism - Bombus vosnesenskii (yellow-faced bumblebee)
KEGG pathway bvk00350
Organism: Bombus vosnesenskii (yellow-faced bumblebee) (Eukaryotes > Animals > Insects > Hymenoptera)
Projected from a reference pathway through KEGG orthologs, so not all of it need apply to this organism.
Class: Metabolism > Amino acid metabolism

## Tyrosine degradation, tyrosine => homogentisate (module M00044, complete in this genome)
1) L-Tyrosine <=> 3-(4-Hydroxyphenyl)pyruvate. L-Tyrosine + 2-Oxoglutarate <=> 3-(4-Hydroxyphenyl)pyruvate + L-Glutamate (R00734, EC 2.6.1.1, 2.6.1.5). Catalysed by tyrosine aminotransferase: Tat (117242858); aspartate aminotransferase, cytoplasmic: Got1 (117230654); aspartate aminotransferase, mitochondrial: Got2 (117237467).
2) 3-(4-Hydroxyphenyl)pyruvate => Homogentisate. 3-(4-Hydroxyphenyl)pyruvate + Oxygen <=> Homogentisate + CO2 (R02521, EC 1.13.11.27). Catalysed by 4-hydroxyphenylpyruvate dioxygenase: Hpd (117239655).
3) Homogentisate => 4-Maleylacetoacetate. Homogentisate + Oxygen <=> 4-Maleylacetoacetate (R02519, EC 1.13.11.5). Catalysed by homogentisate 1,2-dioxygenase: hgo (117235626).
4) 4-Maleylacetoacetate <=> 4-Fumarylacetoacetate (R03181, EC 5.2.1.2). Catalysed by maleylacetoacetate isomerase: 117231068.
5) 4-Fumarylacetoacetate => Acetoacetate + Fumarate. Acetoacetate + Fumarate <=> 4-Fumarylacetoacetate + H2O (R01364, EC 3.7.1.2). Catalysed by fumarylacetoacetase: Faa (117231648).

## Catecholamine biosynthesis, tyrosine => dopamine => noradrenaline => adrenaline (module M00042, partly present)
1) L-Tyrosine => 3,4-Dihydroxy-L-phenylalanine. Tetrahydrobiopterin + L-Tyrosine + Oxygen <=> 3,4-Dihydroxy-L-phenylalanine + Dihydrobiopterin + H2O (R01815, EC 1.14.16.2). Catalysed by tyrosine 3-monooxygenase: ple (117235037).
2) 3,4-Dihydroxy-L-phenylalanine => Dopamine. 3,4-Dihydroxy-L-phenylalanine <=> Dopamine + CO2 (R02080, EC 4.1.1.28). Catalysed by aromatic-L-amino-acid/L-tryptophan decarboxylase: Ddc (117242800), 117242860.
3) Dopamine => L-Noradrenaline. Dopamine + 2 Ascorbate + Oxygen <=> L-Noradrenaline + 2 Monodehydroascorbate + H2O (R02535, EC 1.14.17.1). Catalysed by dopamine beta-monooxygenase: Tbh (117239749).
4) L-Noradrenaline => L-Adrenaline. Reaction R02533. No gene is listed for this step.

## Further reactions
  3,4-Dihydroxyphenylacetaldehyde => 3,4-Dihydroxyphenylacetate. 3,4-Dihydroxyphenylacetaldehyde + NAD+ + H2O <=> 3,4-Dihydroxyphenylacetate + NADH + H+ (R03300, EC 1.2.1.5). Catalysed by aldehyde dehydrogenase (NAD(P)+): Aldh-III (117234072).
  3,4-Dihydroxyphenylacetaldehyde => 3,4-Dihydroxyphenylacetate. 3,4-Dihydroxyphenylacetaldehyde + NADP+ + H2O <=> 3,4-Dihydroxyphenylacetate + NADPH + H+ (R03302, EC 1.2.1.5). Catalysed by aldehyde dehydrogenase (NAD(P)+): Aldh-III.
  L-Tyrosine => Tyramine. L-Tyrosine <=> Tyramine + CO2 (R00736, EC 4.1.1.28). Catalysed by aromatic-L-amino-acid/L-tryptophan decarboxylase: Ddc, 117242860.
  Tyramine => 4-Hydroxyphenylacetaldehyde. Tyramine + H2O + Oxygen <=> 4-Hydroxyphenylacetaldehyde + Ammonia + Hydrogen peroxide (R02382, EC 1.4.3.4). Catalysed by monoamine oxidase: 117242781.
  4-Hydroxyphenylacetaldehyde <=> 4-Hydroxyphenylacetate. 4-Hydroxyphenylacetaldehyde + NAD+ + H2O <=> 4-Hydroxyphenylacetate + NADH + H+ (R02695, EC 1.2.1.5). Catalysed by aldehyde dehydrogenase (NAD(P)+): Aldh-III.
  4-Hydroxyphenylacetaldehyde <=> 4-Hydroxyphenylacetate. 4-Hydroxyphenylacetaldehyde + NADP+ + H2O <=> 4-Hydroxyphenylacetate + NADPH + H+ (R02697, EC 1.2.1.5). Catalysed by aldehyde dehydrogenase (NAD(P)+): Aldh-III.
  Dopamine => 3,4-Dihydroxyphenylacetaldehyde. Dopamine + H2O + Oxygen <=> 3,4-Dihydroxyphenylacetaldehyde + Ammonia + Hydrogen peroxide (R04300, EC 1.4.3.4). Catalysed by monoamine oxidase: 117242781.
  3-Methoxytyramine => 3-Methoxy-4-hydroxyphenylacetaldehyde. 3-Methoxytyramine + H2O + Oxygen <=> 3-Methoxy-4-hydroxyphenylacetaldehyde + Hydrogen peroxide + Ammonia (R04890, EC 1.4.3.4). Catalysed by monoamine oxidase: 117242781.
  3-Methoxy-4-hydroxyphenylacetaldehyde => Homovanillate. 3-Methoxy-4-hydroxyphenylacetaldehyde + NAD+ + H2O <=> Homovanillate + NADH + H+ (R04888, EC 1.2.1.5). Catalysed by aldehyde dehydrogenase (NAD(P)+): Aldh-III.
  3-Methoxy-4-hydroxyphenylacetaldehyde => Homovanillate. 3-Methoxy-4-hydroxyphenylacetaldehyde + NADP+ + H2O <=> Homovanillate + NADPH + H+ (R04889, EC 1.2.1.5). Catalysed by aldehyde dehydrogenase (NAD(P)+): Aldh-III.
  L-Noradrenaline => 3,4-Dihydroxymandelaldehyde. L-Noradrenaline + H2O + Oxygen <=> 3,4-Dihydroxymandelaldehyde + Ammonia + Hydrogen peroxide (R02532, EC 1.4.3.4). Catalysed by monoamine oxidase: 117242781.
  3,4-Dihydroxymandelaldehyde <=> 3,4-Dihydroxymandelate. 3,4-Dihydroxymandelaldehyde + NAD+ + H2O <=> 3,4-Dihydroxymandelate + NADH + H+ (R04882, EC 1.2.1.5). Catalysed by aldehyde dehydrogenase (NAD(P)+): Aldh-III.
  3,4-Dihydroxymandelaldehyde <=> 3,4-Dihydroxymandelate. 3,4-Dihydroxymandelaldehyde + NADP+ + H2O <=> 3,4-Dihydroxymandelate + NADPH + H+ (R04883, EC 1.2.1.5). Catalysed by aldehyde dehydrogenase (NAD(P)+): Aldh-III.
  L-Normetanephrine => 3-Methoxy-4-hydroxyphenylglycolaldehyde. L-Normetanephrine + H2O + Oxygen <=> 3-Methoxy-4-hydroxyphenylglycolaldehyde + Ammonia + Hydrogen peroxide (R04893, EC 1.4.3.4). Catalysed by monoamine oxidase: 117242781.
  3-Methoxy-4-hydroxyphenylglycolaldehyde => 3-Methoxy-4-hydroxymandelate. 3-Methoxy-4-hydroxyphenylglycolaldehyde + NAD+ + H2O <=> 3-Methoxy-4-hydroxymandelate + NADH + H+ (R04891, EC 1.2.1.5). Catalysed by aldehyde dehydrogenase (NAD(P)+): Aldh-III.
  3-Methoxy-4-hydroxyphenylglycolaldehyde => 3-Methoxy-4-hydroxymandelate. 3-Methoxy-4-hydroxyphenylglycolaldehyde + NADP+ + H2O <=> 3-Methoxy-4-hydroxymandelate + NADPH + H+ (R04892, EC 1.2.1.5). Catalysed by aldehyde dehydrogenase (NAD(P)+): Aldh-III.
  L-Adrenaline => 3,4-Dihydroxymandelaldehyde. L-Adrenaline + H2O + Oxygen <=> 3,4-Dihydroxymandelaldehyde + Methylamine + Hydrogen peroxide (R02919, EC 1.4.3.4). Catalysed by monoamine oxidase: 117242781.
  L-Metanephrine => 3-Methoxy-4-hydroxyphenylglycolaldehyde. L-Metanephrine + H2O + Oxygen <=> 3-Methoxy-4-hydroxyphenylglycolaldehyde + Hydrogen peroxide + Methylamine (R04894, EC 1.4.3.4). Catalysed by monoamine oxidase: 117242781.
  3,4-Dihydroxyphenylethyleneglycol <=> 3,4-Dihydroxymandelaldehyde. 3,4-Dihydroxyphenylethyleneglycol + NAD+ <=> 3,4-Dihydroxymandelaldehyde + NADH + H+ (R04880, EC 1.1.1.1). Catalysed by S-(hydroxymethyl)glutathione dehydrogenase / alcohol dehydrogenase: Fdh (117240382).

## Other genes on the map
  117235367: aromatic-L-amino-acid decarboxylase-like isoform X1 [K22329; EC 4.1.1.25]
  117235368: tyrosine decarboxylase-like [K22329; EC 4.1.1.25]

## Compounds on the reference map, across all species
Pyruvate; Succinate; L-Tyrosine; Fumarate; Phenol; Acetoacetate; Succinate semialdehyde; 3,4-Dihydroxy-L-phenylalanine; Tyramine; Hydroquinone; Homogentisate; L-Noradrenaline; 2,5-Dihydroxybenzoate; 4-Hydroxyphenylacetate; L-Adrenaline; 4-Coumarate; Dopaquinone; 4-Maleylacetoacetate; 3,5-Diiodo-L-tyrosine; 4-Fumarylacetoacetate; 3,4-Dihydroxyphenylacetate; 3-(4-Hydroxyphenyl)pyruvate; Maleic acid; L-Dopachrome; Thyroxine; Rosmarinate; Maleylpyruvate; N-Methyltyramine; Triiodothyronine; 3-Fumarylpyruvate; 3-Iodo-L-tyrosine; 2-Oxohept-3-enedioate; 4-Chlorophenylacetate; Dopamine; 4-Hydroxyphenylacetaldehyde; (R)-3-(4-Hydroxyphenyl)lactate; 3,4-Dihydroxyphenylacetaldehyde; 3-(3,4-Dihydroxyphenyl)pyruvate; 5-Carboxy-2-oxohept-3-enedioate; 5,6-Dihydroxyindole-2-carboxylate; 5-Carboxymethyl-2-hydroxymuconate; 3-Amino-3-(4-hydroxyphenyl)propanoate; 2-Hydroxy-5-carboxymethylmuconate semialdehyde; 4-(L-Alanin-3-yl)-2-hydroxy-cis,cis-muconate 6-semialdehyde; 5-(L-Alanin-3-yl)-2-hydroxy-cis,cis-muconate 6-semialdehyde; 4-Hydroxyphenylacetyl-CoA; 2-Hydroxy-3-(4-hydroxyphenyl)propenoate; 3,4-Dihydroxyphenylethyleneglycol; 3,4-Dihydroxymandelaldehyde; 5,6-Dihydroxyindole; Indole-5,6-quinone; 3,4-Dihydroxymandelate; 3-Methoxy-4-hydroxyphenylacetaldehyde; Homovanillate; 3-Methoxy-4-hydroxyphenylglycolaldehyde; 3-Methoxy-4-hydroxymandelate; Gentisate aldehyde; 3-Methoxytyramine; L-Metanephrine; L-Normetanephrine; 3-Hydroxyphenylacetate; 3-Methoxy-4-hydroxyphenylethyleneglycol; 4-Hydroxyphenylacetylglutamic acid; p-Hydroxyphenylacetylglycine; 2-Hydroxyhepta-2,4-dienedioate; 2-Carboxy-2,3-dihydro-5,6-dihydroxyindole; 4-Hydroxyphenylethanol; Salidroside; Stizolobate; Stizolobinate; Hordenine; 2,4-Dihydroxyhept-2-enedioate; 3,4-Dihydroxyphenylpropanoate; Cysteinyldopa; Phaeomelanin; Eumelanin; 5,6-Indolequinone-2-carboxylic acid; (R)-3-(3,4-Dihydroxyphenyl)lactate

## Modules complete in this genome
  Tyrosine degradation, tyrosine => homogentisate (M00044)

## Related pathways
  Citrate cycle (TCA cycle); Phenylalanine metabolism; Phenylalanine, tyrosine and tryptophan biosynthesis; Pyruvate metabolism; Butanoate metabolism
